A KEGG organism pathway
Organism: Bacteroides faecis (Prokaryotes > Bacteria > Bacteroidota > Bacteroides)
The steps and any description are KEGG's general ones. This genome's genes are matched to them by orthology.
Only part of this genome's gene assignments is listed here.

[Interactions and regulation (reference wiring, genes placed by orthology)]
* Orthophosphate is linked to K6V30_00560 [phoR] (relation type not given).
* Potassium cation activates K6V30_01715 [kdpD].

[Genes]
* K6V30_18005: cytochrome ubiquinol oxidase subunit I [K00425; EC 7.1.1.7]
* cydB (K6V30_18000): cytochrome d ubiquinol oxidase subunit II [K00426; EC 7.1.1.7]
* K6V30_08955: pectin esterase [K01051; EC 3.1.1.11]
* K6V30_08960: pectin esterase [K01051; EC 3.1.1.11]
* K6V30_06915: alkaline phosphatase [K01077; EC 3.1.3.1]
* glsA (K6V30_02190): glutaminase A [K01425; EC 3.5.1.2]
* kdpA (K6V30_01735): potassium-transporting ATPase potassium-binding subunit [K01546]
* kdpB (K6V30_01730): potassium-transporting ATPase subunit KdpB [K01547; EC 7.2.2.6]
* wecB (K6V30_03640): UDP-N-acetylglucosamine 2-epimerase (non-hydrolyzing) [K01791; EC 5.1.3.14]
* wecB (K6V30_17975): UDP-N-acetylglucosamine 2-epimerase (non-hydrolyzing) [K01791; EC 5.1.3.14]
* wecB (K6V30_19910): UDP-N-acetylglucosamine 2-epimerase (non-hydrolyzing) [K01791; EC 5.1.3.14]
* K6V30_10240: glutamine synthetase III [K01915; EC 6.3.1.2]
* K6V30_16990: glutamine synthetase family protein [K01915; EC 6.3.1.2]
* K6V30_19070: glutamine synthetase III [K01915; EC 6.3.1.2]
* dnaA (K6V30_00440): chromosomal replication initiator protein [K02313]
* wecC (K6V30_03645): UDP-N-acetyl-D-mannosamine dehydrogenase [K02472; EC 1.1.1.336]
* rpoN (K6V30_02005): RNA polymerase sigma-54 factor [K03092]
* K6V30_00560: GHKL domain-containing protein [K07636; EC 2.7.13.3]
* K6V30_01715: sensor protein KdpD [K07646; EC 2.7.13.3]
* K6V30_03730: M15 family metallopeptidase [K08641; EC 3.4.13.22]
* K6V30_15345: TolC family protein [K12340]
* K6V30_12160: polysaccharide biosynthesis tyrosine autokinase [K16692; EC 2.7.10.3]
* K6V30_14965: polysaccharide biosynthesis tyrosine autokinase [K16692; EC 2.7.10.3]
* K6V30_18265: polysaccharide biosynthesis tyrosine autokinase [K16692; EC 2.7.10.3]
* K6V30_18680: polysaccharide biosynthesis tyrosine autokinase [K16692; EC 2.7.10.3]
* K6V30_22075: polysaccharide biosynthesis tyrosine autokinase [K16692; EC 2.7.10.3]
* K6V30_24335: polysaccharide biosynthesis tyrosine autokinase [K16692; EC 2.7.10.3]
* K6V30_00575: RNA polymerase sigma-70 factor [K23514]
* K6V30_03605: RNA polymerase sigma-70 factor [K23514]
* K6V30_08760: RNA polymerase sigma-70 factor [K23514]
* K6V30_10315: RNA polymerase sigma-70 factor [K23514]
* K6V30_12580: RNA polymerase sigma-70 factor [K23514]
* K6V30_15855: RNA polymerase sigma-70 factor [K23514]
* K6V30_02685: low molecular weight phosphotyrosine protein phosphatase [K25307; EC 3.1.3.48]

The pathway described above: Two-component system - Bacteroides faecis
KEGG pathway bfe02020
Class: Environmental Information Processing > Signal transduction
